Tetrahydrofolate interconversion in Talaromyces rugulosus

Class: One-carbon metabolism. Proteins placed by automatic annotation (unreviewed entries).

Member: glycine hydroxymethyltransferase (EC 2.1.2.1). Genes: TRUGW13939_03625 (A0A7H8QRC6), TRUGW13939_06162 (A0A7H8R2H3)
  (6R)-5,10-methylene-5,6,7,8-tetrahydrofolate + glycine + H2O = (6S)-5,6,7,8-tetrahydrofolate + L-serine [RHEA:15481]
Member: formate--tetrahydrofolate ligase (EC 6.3.4.3). Genes: TRUGW13939_04511 (A0A7H8QTX0)
  (6S)-5,6,7,8-tetrahydrofolate + formate + ATP = (6R)-10-formyltetrahydrofolate + ADP + phosphate [RHEA:20221]
Other members. Genes: TRUGW13939_07742 (A0A7H8R2V9), TRUGW13939_08425 (A0A7H8R506)
